RNA biosynthesis > RNA polymerase II-dependent transcription > transcription co-activation > SAGA complex > SPT recruitment module > component SPT3/TAF13
Davidia involucrata, MapMan bin assignment (PLAZA 5.0)

Identifier: 15.3.4.3.3.5
Parent bin: RNA biosynthesis > RNA polymerase II-dependent transcription > transcription co-activation > SAGA complex > SPT recruitment module

Genes assigned to this bin (2):
- Dinv27220
- Dinv10078
